Methylglyoxal Metabolism in Acinetobacter gerneri DSM 14967 CIP 107464
Subsystem of EMBL GEMs Acinetobacter gerneri DSM 14967 CIP 107464, a genome-scale metabolic model of Acinetobacter gerneri DSM 14967 CIP 107464. It holds 5 reactions and 8 genes.
The model file names no subsystems; reactions are grouped by the subsystem or pathway that their identifiers have in BiGG, VMH, KEGG or MetaCyc, so a group may be only a fragment of its pathway.

reaction | equation | compartment | EC | gene rule | PMID
Lacaldehyde reductase (R-propane-1,2-diol forming) | H+ + D-Lactaldehyde + NADH <-> (R)-Propane-1,2-diol + NAD+ | cytosol | 1.1.1.77 | F960_RS02025 | -
Methylglyoxal synthase | Dihydroxyacetone phosphate -> Methylglyoxal + Phosphate | cytosol | 4.2.3.3 | F960_RS09770 (can also be spontaneous) | -
Aldose reductase (methylglyoxal) | H+ + Methylglyoxal + NADPH -> Acetol + NADP+ | cytosol | 1.1.1.- | F960_RS13425 or dkgB | -
Lactoylglutathione lyase | Reduced glutathione + Methylglyoxal -> (R)-S-Lactoylglutathione | cytosol | 4.4.1.5 | gloA | -
Hydroxyacylglutathione hydrolase | H2O + (R)-S-Lactoylglutathione -> Reduced glutathione + H+ + D-Lactate | cytosol | 3.1.2.6 | F960_RS12375 or gloB or F960_RS18580 | -